MapMan bin: Solute transport > carrier-mediated transport > MFS superfamily > DHA-1 family
Species: Vaccinium macrocarpon
Database: MapMan bin assignment (PLAZA 5.0)
Identifier: 24.2.2.2
Parent bin: Solute transport > carrier-mediated transport > MFS superfamily
Child terms with annotated genes: Solute transport > carrier-mediated transport > MFS superfamily > DHA-1 family > metal chelator transporter (ZIF/TOM) (2); Solute transport > carrier-mediated transport > MFS superfamily > DHA-1 family > metal chelator transporter (TCR) (3); Solute transport > carrier-mediated transport > MFS superfamily > DHA-1 family > phosphate transporter (PHT5) (2)

Solute transport > carrier-mediated transport > MFS superfamily > DHA-1 family > metal chelator transporter (ZIF/TOM) (2):
vmacro19562, vmacro19563

Solute transport > carrier-mediated transport > MFS superfamily > DHA-1 family > metal chelator transporter (TCR) (3):
- vmacro21849
- vmacro04381
- vmacro02294

Solute transport > carrier-mediated transport > MFS superfamily > DHA-1 family > phosphate transporter (PHT5) (2):
- vmacro13345
- vmacro14007
